Aromatic amino acid biosynthesis in Methylobacter S3L5C

Genome GCF_022788635.1 (Gammaproteobacteria); 17 of 23 orthologous groups present.

- AroG1, 3-deoxy-D-arabino-heptulosonate 7-phosphate (DAHP) synthase (COG0722; EC 2.5.1.54): KKZ03_RS03975 (WP_243220202.1, 361 aa)
- AroB, 3-dehydroquinate synthetase (COG0337; EC 4.2.3.4): KKZ03_RS14980 (WP_243217610.1, 359 aa)
- AroQ, 3-dehydroquinate dehydratase (COG0757; EC 4.2.1.10): KKZ03_RS01660 (WP_243219676.1, 148 aa)
- AroE, Shikimate 5-dehydrogenase (COG0169; EC 1.1.1.25): KKZ03_RS06860 (WP_243220775.1, 277 aa)
- AroK, Shikimate kinase (COG0703; EC 2.7.1.71): KKZ03_RS04425 (WP_243220330.1, 281 aa), KKZ03_RS14975 (WP_243217609.1, 174 aa)
- AroA, 5-enolpyruvylshikimate-3-phosphate synthase (COG0128; EC 2.5.1.19): KKZ03_RS11215 (WP_243216955.1, 731 aa)
- AroC, Chorismate synthase (COG0082; EC 4.2.3.5): KKZ03_RS17470 (WP_243218063.1, 362 aa)
- PheA, Chorismate mutase (COG1605; EC 5.4.99.5): KKZ03_RS11205 (WP_243216953.1, 361 aa)
- PheA2, Prephenate dehydratase (COG0077; EC 4.2.1.51): KKZ03_RS11205 (WP_243216953.1, 361 aa)
- TyrA, Prephenate dehydrogenase (COG0287; EC 1.3.1.12): KKZ03_RS11215 (WP_243216955.1, 731 aa)
- TrpE, Anthranilate/para-aminobenzoate synthases component I (COG0147): KKZ03_RS05535 (WP_243220541.1, 495 aa), KKZ03_RS17360 (WP_243218042.1, 458 aa)
- PabA, Anthranilate/para-aminobenzoate synthase component II (glutamine amidotransferase) (COG0512): KKZ03_RS05540 (WP_243220542.1, 196 aa)
- TrpD, Anthranilate phosphoribosyltransferase glycosyltransferase domain (COG0547; EC 2.4.2.18): KKZ03_RS05550 (WP_243220544.1, 338 aa), KKZ03_RS17005 (WP_243217976.1, 341 aa)
- TrpF, Phosphoribosylanthranilate isomerase (COG0135; EC 5.3.1.24): KKZ03_RS00310 (WP_243219120.1, 210 aa)
- TrpC, Indole-3-glycerol phosphate synthase (COG0134; EC 4.1.1.48): KKZ03_RS05555 (WP_243220545.1, 266 aa)
- TrpA, Tryptophan synthase alpha chain (COG0159; EC 4.2.1.20): KKZ03_RS00320 (WP_243219126.1, 267 aa)
- TrpB, Tryptophan synthase beta chain (COG0133; EC 4.2.1.20): KKZ03_RS00315 (WP_243219122.1, 400 aa)
Not found in this genome: AroGA (COG2876), AroG2 (COG3200), AroD (COG0710), AroK2 (COG1685), AroH (COG4401), TrpB2 (COG1350)
